L-homocysteine biosynthesis in Lutzomyia longipalpis

Class: Amino-acid biosynthesis. Proteins placed by automatic annotation (unreviewed entries).

Sub-pathway: L-homocysteine from S-adenosyl-L-homocysteine
Step 1 of 1: adenosylhomocysteinase (EC 3.13.2.1). Genes: LLOJ002675 (A0A1B0CEA5)
  S-adenosyl-L-homocysteine + H2O = L-homocysteine + adenosine [RHEA:21708]
